Organism: Roseivirga echinicomitans. Proteins placed by automatic annotation (unreviewed entries).

Sub-pathway: protoheme from protoporphyrin-IX
Step 1 of 1: protoporphyrin ferrochelatase (EC 4.98.1.1); coproporphyrin ferrochelatase (EC 4.99.1.9). Genes: hemH (AWN68_02155, A0A150XY35)
  heme b + 2 H(+) = protoporphyrin IX + Fe(2+) [RHEA:22584]
  Fe-coproporphyrin III + 2 H(+) = coproporphyrin III + Fe(2+) [RHEA:49572]

Pathway: protoheme biosynthesis (porphyrin-containing compound metabolism) in Roseivirga echinicomitans.
